Organism: Vibrio mytili. Proteins placed by automatic annotation (unreviewed entries).

Sub-pathway: XMP from IMP
Step 1 of 1: IMP dehydrogenase (EC 1.1.1.205). Genes: guaB (SU60_07950, A0A0C3DIU3)
  IMP + NAD(+) + H2O = XMP + NADH + H(+) [RHEA:11708]

Pathway: XMP biosynthesis via de novo pathway (purine metabolism) in Vibrio mytili.
